L-cysteine biosynthesis in Nitrospira japonica

Class: Amino-acid biosynthesis. Proteins placed by automatic annotation (unreviewed entries).

Sub-pathway: L-cysteine from L-serine
Step 1 of 2: serine O-acetyltransferase (EC 2.3.1.30). Genes: cysE (NSJP_4112, A0A1W1IBL5)
  L-serine + acetyl-CoA = O-acetyl-L-serine + CoA [RHEA:24560]
